One subsystem of AGORA2 Ureibacillus thermosphaericus str Thermo BF, a genome-scale metabolic model of Ureibacillus thermosphaericus str Thermo BF, version 2.01: 17 reactions and 24 genes.

1. aspartate kinase, irreversible
   L-aspartate + ATP → 4-Phospho-L-aspartate + ADP  (cytosol)
   Genes: 1160707.3.2277.peg or 1160707.3.438.peg

2. aspartate-semialdehyde dehydrogenase, EC 1.2.1.11
   L-Aspartate 4-semialdehyde + NADP+ + phosphate ⇌ 4-Phospho-L-aspartate + H+ + NADPH  (cytosol)
   Genes: 1160707.3.69_2.peg

3. choline dehydrogenase, EC 1.1.1.-, 1.1.1.1
   Choline + NAD+ → betaine aldehyde + H+ + NADH  (cytosol)
   Genes: g.24961.CDS.1359 or g.24961.CDS.1441

4. Glycine Hydroxymethyltransferase, Reversible, EC 2.1.2.1
   L-serine + 5,6,7,8-Tetrahydrofolate ⇌ Glycine + H2O + 5,10-Methylenetetrahydrofolate  (cytosol)
   Genes: 1160707.3.487.peg

5. glycine-cleavage complex, EC 1.4.4.2
   Glycine + H+ + Lipoylprotein → S-Aminomethyldihydrolipoylprotein + CO2  (cytosol)
   Genes: g.24961.CDS.365 or g.24961.CDS.265

6. glycine cleavage complex, EC 2.1.2.10
   S-Aminomethyldihydrolipoylprotein + 5,6,7,8-Tetrahydrofolate → Dihydrolipolprotein + 5,10-Methylenetetrahydrofolate + Ammonium  (cytosol)
   Genes: (g.24961.CDS.1472 and g.24961.CDS.162) or (g.24961.CDS.1339 or g.24961.CDS.1113)

7. glycine-cleavage complex, EC 1.8.1.4
   Dihydrolipolprotein + NAD+ → H+ + Lipoylprotein + NADH  (cytosol)
   Genes: g.24961.CDS.831 or (unknown gene and g.24961.CDS.1472) or (g.24961.CDS.265 and g.24961.CDS.365 and g.24961.CDS.1472)

8. glycine C-acetyltransferase, EC 2.3.1.29
   Acetyl-CoA + Glycine ⇌ L-2-amino-3-oxobutanoic acid + CoA  (cytosol)
   Genes: 1160707.3.586_4.peg

9. homoserine dehydrogenase (NADH), EC 1.1.1.3
   L-homoserine + NAD+ ⇌ L-Aspartate 4-semialdehyde + H+ + NADH  (cytosol)
   Genes: 1160707.3.895.peg

10. homoserine dehydrogenase (NADPH), EC 1.1.1.3
   L-homoserine + NADP+ ⇌ L-Aspartate 4-semialdehyde + H+ + NADPH  (cytosol)
   Genes: 1160707.3.895.peg

11. homoserine kinase, EC 2.7.1.39
   ATP + L-homoserine → ADP + H+ + O-phosphonato-L-homoserine(2-)  (cytosol)
   Genes: 1160707.3.1544_6.peg

12. Threonine Synthase, EC 4.2.3.1
   H2O + O-phosphonato-L-homoserine(2-) → phosphate + L-threonine  (cytosol)
   Genes: 1160707.3.1543.peg

13. L-threonine dehydrogenase, EC 1.1.1.103
   NAD+ + L-threonine → L-2-amino-3-oxobutanoic acid + H+ + NADH  (cytosol)
   Genes: 1160707.3.568.peg

14. L-Threonine Deaminase, EC 4.3.1.19
   L-threonine → 2-Oxobutanoate + Ammonium  (cytosol)
   Genes: 1160707.3.556_3.peg

15. 3-Phospho-D-glycerateNAD+ 2-oxidoreductase, EC 1.1.1.95
   3-Phospho-D-glycerate + NAD+ ⇌ 3-phosphonatooxypyruvate(3-) + H+ + NADH  (cytosol)
   Genes: 1160707.3.1367.peg or 1160707.3.2259.peg

16. Phosphoserine Transaminase, EC 2.6.1.52
   3-phosphonatooxypyruvate(3-) + L-glutamate → 2-Oxoglutarate + O-Phospho-L-serine  (cytosol)
   Genes: 1160707.3.1251_2.peg or 1160707.3.811_5.peg

17. d_Serine deaminase, EC 4.3.1.18
   D-serine → Ammonium + Pyruvate  (cytosol)
   Genes: g.24961.CDS.284

Genes: 1160707.3.69_2.peg, 1160707.3.2277.peg, 1160707.3.438.peg, g.24961.CDS.1359, g.24961.CDS.1441, g.24961.CDS.365, g.24961.CDS.265, g.24961.CDS.1472, g.24961.CDS.162, g.24961.CDS.1339, g.24961.CDS.1113, g.24961.CDS.831, 1160707.3.487.peg, 1160707.3.586_4.peg, 1160707.3.895.peg, 1160707.3.1544_6.peg, 1160707.3.1367.peg, 1160707.3.2259.peg, 1160707.3.1251_2.peg, 1160707.3.811_5.peg, g.24961.CDS.284, 1160707.3.568.peg, 1160707.3.556_3.peg, 1160707.3.1543.peg

Subsystem: Glycine, serine, alanine, and threonine metabolism